# Pentose phosphate pathway - Glutamicibacter sp. ZJUTW
KEGG pathway glu00030
Organism: Glutamicibacter sp. ZJUTW (Prokaryotes > Bacteria > Actinomycetota > Glutamicibacter)
Projected from a reference pathway through KEGG orthologs, so not all of it need apply to this organism.
Class: Metabolism > Carbohydrate metabolism

The pentose phosphate pathway is a process of glucose turnover that produces NADPH as reducing equivalents and pentoses as essential parts of nucleotides. There are two different phases in the pathway. One is irreversible oxidative phase in which glucose-6P is converted to ribulose-5P by oxidative decarboxylation, and NADPH is generated. The other is reversible non-oxidative phase in which phosphorylated sugars are interconverted to generate xylulose-5P, ribulose-5P, and ribose-5P. Phosphoribosyl pyrophosphate (PRPP) formed from ribose-5P is an activated compound used in the biosynthesis of histidine and purine/pyrimidine nucleotides. This pathway map also shows the Entner-Doudoroff pathway where 6-P-gluconate is dehydrated and then cleaved into pyruvate and glyceraldehyde-3P.

## Pentose phosphate pathway (Pentose phosphate cycle) (module M00004, complete in this genome)
1) beta-D-Glucose 6-phosphate => D-Glucono-1,5-lactone 6-phosphate. beta-D-Glucose 6-phosphate + NADP+ <=> D-Glucono-1,5-lactone 6-phosphate + NADPH + H+ (R02736, EC 1.1.1.363, 1.1.1.49). Catalysed by glucose-6-phosphate 1-dehydrogenase: F0M17_09540. Alternatively: beta-D-Glucose 6-phosphate + NAD+ <=> D-Glucono-1,5-lactone 6-phosphate + NADH + H+ (R10907, EC 1.1.1.363). Catalysed by glucose-6-phosphate 1-dehydrogenase: F0M17_09540.
2) D-Glucono-1,5-lactone 6-phosphate => 6-Phospho-D-gluconate. D-Glucono-1,5-lactone 6-phosphate + H2O <=> 6-Phospho-D-gluconate (R02035, EC 3.1.1.31). Catalysed by 6-phosphogluconolactonase: pgl (F0M17_09550); 6-phosphogluconolactonase: F0M17_00775.
3) 6-Phospho-D-gluconate => D-Ribulose 5-phosphate. 6-Phospho-D-gluconate + NADP+ <=> D-Ribulose 5-phosphate + CO2 + NADPH + H+ (R01528, EC 1.1.1.44). Catalysed by 6-phosphogluconate dehydrogenase: gndA (F0M17_07805). Alternatively: 6-Phospho-D-gluconate + NAD+ <=> D-Ribulose 5-phosphate + CO2 + NADH + H+ (R10221, EC 1.1.1.343). Catalysed by 6-phosphogluconate dehydrogenase: gndA.
4) D-Ribulose 5-phosphate <=> D-Xylulose 5-phosphate (R01529, EC 5.1.3.1). Catalysed by ribulose-phosphate 3-epimerase: rpe (F0M17_09925).
5) From the product of step 3: D-Ribulose 5-phosphate <=> D-Ribose 5-phosphate. D-Ribose 5-phosphate <=> D-Ribulose 5-phosphate (R01056, EC 5.3.1.6). Catalysed by ribose 5-phosphate isomerase B: F0M17_09365.
6) D-Ribose 5-phosphate + D-Xylulose 5-phosphate <=> Sedoheptulose 7-phosphate + D-Glyceraldehyde 3-phosphate. Sedoheptulose 7-phosphate + D-Glyceraldehyde 3-phosphate <=> D-Ribose 5-phosphate + D-Xylulose 5-phosphate (R01641, EC 2.2.1.1). Catalysed by transketolase: F0M17_09525, F0M17_15110, F0M17_15115.
7) Sedoheptulose 7-phosphate + D-Glyceraldehyde 3-phosphate <=> D-Erythrose 4-phosphate + D-Fructose 6-phosphate (R08575, EC 2.2.1.2). Catalysed by transaldolase: tal (F0M17_09530).
8) D-Erythrose 4-phosphate + D-Xylulose 5-phosphate <=> D-Fructose 6-phosphate + D-Glyceraldehyde 3-phosphate. D-Fructose 6-phosphate + D-Glyceraldehyde 3-phosphate <=> D-Erythrose 4-phosphate + D-Xylulose 5-phosphate (R01067, EC 2.2.1.1). Catalysed by transketolase: F0M17_09525, F0M17_15110, F0M17_15115.
9) D-Fructose 6-phosphate <=> alpha-D-Glucose 6-phosphate. alpha-D-Glucose 6-phosphate <=> D-Fructose 6-phosphate (R13199, EC 5.3.1.9). Catalysed by glucose-6-phosphate isomerase: F0M17_09535.
10) alpha-D-Glucose 6-phosphate <=> beta-D-Glucose 6-phosphate (R02739, EC 5.3.1.9). Catalysed by glucose-6-phosphate isomerase: F0M17_09535.

## Formaldehyde assimilation, ribulose monophosphate pathway (module M00345, complete in this genome)
1) D-Ribulose 5-phosphate + Formaldehyde <=> D-arabino-Hex-3-ulose 6-phosphate (R05338, EC 4.1.2.43). Catalysed by 3-hexulose-6-phosphate synthase: hxlA (F0M17_03415).
2) D-arabino-Hex-3-ulose 6-phosphate <=> D-Fructose 6-phosphate (R05339, EC 5.3.1.27). Catalysed by 6-phospho-3-hexuloisomerase: hxlB (F0M17_03410).
3) D-Fructose 6-phosphate => D-Fructose 1,6-bisphosphate. ATP + D-Fructose 6-phosphate <=> ADP + D-Fructose 1,6-bisphosphate (R00756, EC 2.7.1.11). Catalysed by ATP-dependent phosphofructokinase / diphosphate-dependent phosphofructokinase: F0M17_11685.
4) D-Fructose 1,6-bisphosphate <=> D-Glyceraldehyde 3-phosphate. D-Fructose 1,6-bisphosphate <=> Glycerone phosphate + D-Glyceraldehyde 3-phosphate (R01068, EC 4.1.2.13). Catalysed by fructose-bisphosphate aldolase, class II: fbaA (F0M17_01075).

## Further reactions
  D-Ribose 5-phosphate <=> 5-Phospho-alpha-D-ribose 1-diphosphate. ATP + D-Ribose 5-phosphate <=> AMP + 5-Phospho-alpha-D-ribose 1-diphosphate (R01049, EC 2.7.6.1). Catalysed by ribose-phosphate pyrophosphokinase: F0M17_04105.
  D-Fructose 6-phosphate <=> D-Fructose 1,6-bisphosphate. Diphosphate + D-Fructose 6-phosphate <=> Orthophosphate + D-Fructose 1,6-bisphosphate (R00764, EC 2.7.1.90). Catalysed by ATP-dependent phosphofructokinase / diphosphate-dependent phosphofructokinase: F0M17_11685.
  D-Fructose 1,6-bisphosphate => D-Fructose 6-phosphate. D-Fructose 1,6-bisphosphate + H2O <=> D-Fructose 6-phosphate + Orthophosphate (R00762, EC 3.1.3.11). Catalysed by fructose-1,6-bisphosphatase II: glpX (F0M17_03930).
  alpha-D-Glucose 6-phosphate <=> beta-D-Fructose 6-phosphate (R02740, EC 5.3.1.9). Catalysed by glucose-6-phosphate isomerase: F0M17_09535.
  D-Gluconic acid => 6-Phospho-D-gluconate. ATP + D-Gluconic acid <=> ADP + 6-Phospho-D-gluconate (R01737, EC 2.7.1.12). Catalysed by gluconokinase: F0M17_00805, F0M17_07790.
  D-Ribose <=> D-Ribose 5-phosphate. ATP + D-Ribose <=> ADP + D-Ribose 5-phosphate (R01051, EC 2.7.1.15). Catalysed by ribokinase: F0M17_13540.
  alpha-D-Ribose 1-phosphate <=> D-Ribose 5-phosphate (R01057, EC 5.4.2.2). Catalysed by phosphoglucomutase: F0M17_00275.
  2-Deoxy-D-ribose 5-phosphate <=> D-Glyceraldehyde 3-phosphate. 2-Deoxy-D-ribose 5-phosphate <=> D-Glyceraldehyde 3-phosphate + Acetaldehyde (R01066, EC 4.1.2.4). Catalysed by deoxyribose-phosphate aldolase: deoC (F0M17_04170).
  Deoxyribose <=> 2-Deoxy-D-ribose 5-phosphate. 2-Deoxy-D-ribose 5-phosphate + ADP <=> Deoxyribose + ATP (R02750, EC 2.7.1.15). Catalysed by ribokinase: F0M17_13540.

## Compounds on the reference map, across all species
Pyruvate; D-Glucose; D-Fructose 6-phosphate; D-Ribose 5-phosphate; D-Glyceraldehyde 3-phosphate; 5-Phospho-alpha-D-ribose 1-diphosphate; D-Ribose; 3-Phospho-D-glycerate; D-Glucono-1,5-lactone; D-Ribulose 5-phosphate; 2-Dehydro-3-deoxy-D-gluconate; beta-D-Glucose; D-Xylulose 5-phosphate; D-Gluconic acid; D-Glycerate; D-Erythrose 4-phosphate; 6-Phospho-D-gluconate; D-Fructose 1,6-bisphosphate; D-Glyceraldehyde; alpha-D-Ribose 1-phosphate; 2-Phospho-D-glycerate; alpha-D-Glucose 6-phosphate; 2-Deoxy-D-ribose 1-phosphate; 2-Deoxy-D-ribose 5-phosphate; D-Ribose 1,5-bisphosphate; beta-D-Glucose 6-phosphate; D-Ribulose 1,5-bisphosphate; 6-Phospho-2-dehydro-D-gluconate; D-Glucono-1,5-lactone 6-phosphate; Deoxyribose; Sedoheptulose; 2-Amino-2-deoxy-D-gluconate; 2-Dehydro-3-deoxy-6-phospho-D-gluconate; Sedoheptulose 7-phosphate; D-arabino-Hex-3-ulose 6-phosphate; 2-Keto-D-gluconic acid; D-Glucosaminate-6-phosphate

## Modules complete in this genome
  Formaldehyde assimilation, ribulose monophosphate pathway (M00345)
  Pentose phosphate pathway (Pentose phosphate cycle) (M00004)
  PRPP biosynthesis, ribose-5P => PRPP (M00005)
  Pentose phosphate pathway, oxidative phase, glucose-6P => ribulose-5P (M00006)
  Pentose phosphate pathway, non-oxidative phase, fructose-6P => ribose-5P (M00007)

## Related pathways
  Glycolysis / Gluconeogenesis; Pentose and glucuronate interconversions; Galactose metabolism; Purine metabolism; Pyrimidine metabolism; Histidine metabolism; Glyoxylate and dicarboxylate metabolism; Vitamin B6 metabolism
